L-methionine biosynthesis via salvage pathway in Pseudomonas palleroniana

Class: Amino-acid biosynthesis. Proteins placed by automatic annotation (unreviewed entries).

Sub-pathway: L-methionine from S-methyl-5-thio-alpha-D-ribose 1-phosphate
Step 1 of 6: S-methyl-5-thioribose-1-phosphate isomerase (EC 5.3.1.23). Genes: mtnA (C9383_01920, A0A1H5GCP7)
  5-(methylsulfanyl)-alpha-D-ribose 1-phosphate = 5-(methylsulfanyl)-D-ribulose 1-phosphate [RHEA:19989]
  5-deoxy-alpha-D-ribose 1-phosphate = 5-deoxy-D-ribulose 1-phosphate [RHEA:61296]
Step 5 of 6: acireductone dioxygenase (Fe(2+)-requiring) (EC 1.13.11.54); acireductone dioxygenase (Ni(2+)-requiring) (EC 1.13.11.53). Genes: mtnD (C9383_02915, A0A1H5N542)
  1,2-dihydroxy-5-(methylsulfanyl)pent-1-en-3-one + O2 = 4-methylsulfanyl-2-oxobutanoate + formate + 2 H(+) [RHEA:24504]
  1,2-dihydroxy-5-(methylsulfanyl)pent-1-en-3-one + O2 = 3-(methylsulfanyl)propanoate + CO + formate + 2 H(+) [RHEA:14161]
